Glutathione metabolism in Flammeovirga pectinis

Class: Sulfur metabolism. Proteins placed by automatic annotation (unreviewed entries).

Member: glutathione gamma-glutamate hydrolase (EC 3.4.19.13); gamma-glutamyltransferase (EC 2.3.2.2). Genes: ggt (EI427_08540, A0A3S9P276)
  an S-substituted glutathione + H2O = an S-substituted L-cysteinylglycine + L-glutamate [RHEA:59468]
  an N-terminal (5-L-glutamyl)-[peptide] + an alpha-amino acid = 5-L-glutamyl amino acid + an N-terminal L-alpha-aminoacyl-[peptide] [RHEA:23904]
  glutathione + H2O = L-cysteinylglycine + L-glutamate [RHEA:28807]
